10093 (GEMsforTrophicLevels): Fatty acid desaturation (even-chain)
Organism: Mus pahari
12 reactions and 6 genes.

1. Stearoyl Coenzyme A 9-Desaturase (HMR_2281), EC 1.14.19.1
   H+ + myristoyl-CoA + NADPH + O2 → (9E)-tetradecenoyl-CoA + 2 H2O + NADP+  (cytosol)
   Genes: LOC110324270 or LOC110334618

2. Stearoyl Coenzyme A 9-Desaturase (HMR_2282), EC 1.14.19.1
   H+ + myristoyl-CoA + NADPH + O2 → (7Z)-tetradecenoyl-CoA + 2 H2O + NADP+  (cytosol)
   Genes: LOC110324270 or LOC110334618

3. Stearoyl Coenzyme A 9-Desaturase (HMR_2284), EC 1.14.19.1
   H+ + myristoyl-CoA + NADPH + O2 → 5-tetradecenoyl-CoA + 2 H2O + NADP+  (cytosol)
   Genes: LOC110324270 or LOC110334618

4. HMR_2286, EC 1.14.19.1
   H+ + NADPH + O2 + palmitoyl-CoA → 2 H2O + NADP+ + palmitoleoyl-CoA  (cytosol)
   Genes: LOC110324270 or LOC110334618

5. Stearoyl Coenzyme A 9-Desaturase (HMR_2287), EC 1.14.19.1
   H+ + NADPH + O2 + palmitoyl-CoA → 7-hexadecenoyl-CoA + 2 H2O + NADP+  (cytosol)
   Genes: LOC110324270 or LOC110334618

6. Stearoyl Coenzyme A 9-Desaturase (HMR_2292), EC 1.14.19.1
   H+ + NADPH + O2 + stearoyl-CoA → (13Z)-octadecenoyl-CoA + 2 H2O + NADP+  (cytosol)
   Genes: LOC110324270 or LOC110334618

7. Stearoyl Coenzyme A 9-Desaturase (HMR_2293), EC 1.14.19.1
   H+ + NADPH + O2 + stearoyl-CoA → cis-vaccenoyl-CoA + 2 H2O + NADP+  (cytosol)
   Genes: LOC110324270 or LOC110334618

8. HMR_2294, EC 1.14.19.1
   H+ + NADPH + O2 + stearoyl-CoA → 2 H2O + NADP+ + oleoyl-CoA  (cytosol)
   Genes: LOC110324270 or LOC110334618 or Fads6

9. HMR 2359 (HMR_2359), EC 1.14.19.-
   H+ + NADPH + O2 + oleoyl-CoA → (6Z,9Z)-octadecadienoyl-CoA + 2 H2O + NADP+  (cytosol)
   Genes: Fads3 or Fads2 or Fads1

10. Stearoyl Coenzyme A 9-Desaturase (HMR_2295), EC 1.14.19.1
   H+ + NADPH + O2 + stearoyl-CoA → (9E)-octadecenoyl-CoA + 2 H2O + NADP+  (cytosol)
   Genes: LOC110324270 or LOC110334618

11. Stearoyl Coenzyme A 9-Desaturase (HMR_2296), EC 1.14.19.1
   H+ + NADPH + O2 + stearoyl-CoA → (7Z)-octadecenoyl-CoA + 2 H2O + NADP+  (cytosol)
   Genes: LOC110324270 or LOC110334618

12. HMR 2365 (HMR_2365), EC 1.14.19.-
   (8Z,11Z)-eicosadienoyl-CoA + H+ + NADPH + O2 → (5Z,8Z,11Z)-eicosatrienoyl-CoA + 2 H2O + NADP+  (cytosol)
   Genes: Fads3 or Fads2 or Fads1

Genes: LOC110324270, LOC110334618, Fads6, Fads3, Fads2, Fads1